Malonyl-CoA biosynthesis in Sinobacterium caligoides

Class: Lipid metabolism. Proteins placed by automatic annotation (unreviewed entries).

Sub-pathway: malonyl-CoA from acetyl-CoA
Step 1 of 1: biotin carboxylase (EC 6.3.4.14). Genes: EDC56_1968 (A0A3N2DP31)
  N(6)-biotinyl-L-lysyl-[protein] + hydrogencarbonate + ATP = N(6)-carboxybiotinyl-L-lysyl-[protein] + ADP + phosphate + H(+) [RHEA:13501]
Step 1 of 1: acetyl-CoA carboxytransferase (EC 2.1.3.15). Genes: accD (EDC56_2599, A0A3N2DKU5), accA (EDC56_1455, A0A3N2DMX7)
  N(6)-carboxybiotinyl-L-lysyl-[protein] + acetyl-CoA = N(6)-biotinyl-L-lysyl-[protein] + malonyl-CoA [RHEA:54728]
